# Styrene degradation - Lysobacter yananisis
KEGG pathway lya00643
Organism: Lysobacter yananisis (Prokaryotes > Bacteria > other Gammaproteobacteria > Lysobacter)
Genes are placed on KEGG's reference pathway by orthology. The organism may not use every step.
Class: Metabolism > Xenobiotics biodegradation and metabolism

## Reactions
Homogentisate => 4-Maleylacetoacetate. Homogentisate + Oxygen <=> 4-Maleylacetoacetate (R02519, EC 1.13.11.5). Catalysed by homogentisate 1,2-dioxygenase: hmgA (RDV84_07075), hmgA (RDV84_11545).
4-Maleylacetoacetate <=> 4-Fumarylacetoacetate (R03181, EC 5.2.1.2). Catalysed by maleylacetoacetate isomerase: maiA (RDV84_11755).
4-Fumarylacetoacetate => Fumarate + Acetoacetate. Acetoacetate + Fumarate <=> 4-Fumarylacetoacetate + H2O (R01364, EC 3.7.1.2). Catalysed by fumarylacetoacetase: fahA (RDV84_07080); fumarylacetoacetate (FAA) hydrolase: RDV84_11750.
Acrylamide => Acrylic acid. Acrylic acid + Ammonia <=> Acrylamide + H2O (R05551, EC 3.5.1.4). Catalysed by amidase: RDV84_14130.
Phenylacetaldehyde => Phenylacetic acid. Phenylacetaldehyde + NAD+ + H2O <=> Phenylacetic acid + NADH + H+ (R02536, EC 1.2.1.39). Catalysed by phenylacetaldehyde dehydrogenase: RDV84_07040.
2-Phenylacetamide => Phenylacetic acid. 2-Phenylacetamide + H2O <=> Phenylacetic acid + Ammonia (R02540, EC 3.5.1.4). Catalysed by amidase: RDV84_14130.
